A KEGG organism pathway
Organism: Streptomyces incarnatus (Prokaryotes > Bacteria > Actinomycetota > Streptomyces)
The steps and any description are KEGG's general ones. This genome's genes are matched to them by orthology.

Reactions:
  Dolichyl phosphate D-mannose + [Protein]-L-serine <=> Dolichyl phosphate + G13027 (R07620, EC 2.4.1.109). Catalysed by dolichyl-phosphate-mannose-protein mannosyltransferase: ABB07_22065.

This pathway is Other types of O-glycan biosynthesis - Streptomyces incarnatus.
KEGG pathway sinn00514
Class: Metabolism > Glycan biosynthesis and metabolism
